Organism: Gemmobacter megaterium. Proteins placed by automatic annotation (unreviewed entries).

Other members. Genes: efp (SAMN05421774_11713, A0A1N7QNP5)

Pathway: polypeptide chain elongation (protein biosynthesis) in Gemmobacter megaterium.
